Organism: Marchantia polymorpha
Source: MapMan bin assignment (MapMan store resource 538)

Genes assigned to this bin (1):
- mapoly0155s0018

MapMan bin: Multi-process regulation > UPR (Unfolded Protein Response) signalling > S1P/S2P-bZIP17/28 pathway > transcription factor protease (S1P)
Identifier: 27.11.2.1
Parent bin: Multi-process regulation > UPR (Unfolded Protein Response) signalling > S1P/S2P-bZIP17/28 pathway
